Galactose metabolism in Streptomyces albireticuli

Class: Carbohydrate metabolism. Proteins placed by automatic annotation (unreviewed entries).

Member: UDP-glucose--hexose-1-phosphate uridylyltransferase (EC 2.7.7.12). Genes: galT (CK936_22965, A0A2A2D5I1)
  alpha-D-galactose 1-phosphate + UDP-alpha-D-glucose = alpha-D-glucose 1-phosphate + UDP-alpha-D-galactose [RHEA:13989]
Member: UDP-glucose 4-epimerase (EC 5.1.3.2). Genes: galE (CK936_22970, A0A2A2D5P7), galE (CK936_00195, A0A2A2DHB8)
  UDP-alpha-D-glucose = UDP-alpha-D-galactose [RHEA:22168]
